Organism: Pelagovum pacificum SM1903, genome GCF_016134045.1 (Alphaproteobacteria); 7 of 13 orthologous groups of one pathway present.

- PanB, Ketopantoate hydroxymethyltransferase (COG0413; EC 2.1.2.11): I8N54_RS15210 (WP_140196015.1, 270 aa)
- PanE, Ketopantoate reductase (COG1893; EC 1.1.1.169): I8N54_RS12380 (WP_140197157.1, 322 aa)
- PanC, Pantothenate synthetase (pantoate--beta-alanine ligase, AMP-forming) (COG0414; EC 6.3.2.1): I8N54_RS15205 (WP_140196013.1, 286 aa)
- CoaA, Pantothenate kinase (COG1072; EC 2.7.1.33): I8N54_RS13870 (WP_140197476.1, 207 aa)
- CoaBC, Phosphopantothenoylcysteine synthetase (COG0452; EC 4.1.1.36;EC 6.3.2.5): I8N54_RS15280 (WP_140196043.1, 401 aa)
- CoaD, Phosphopantetheine adenylyltransferase (COG0669; EC 2.7.7.3): I8N54_RS07990 (WP_140193066.1, 167 aa)
- CoaE, Dephospho-CoA kinase (COG0237; EC 2.7.1.24): I8N54_RS18705 (WP_140195090.1, 197 aa)
Not found in this genome: PanD (COG0853), GadA (COG0076), aPPS (COG1701), PanK (COG5146), PoK (COG1829), CAB4 (COG1019)

Pathway or system: Pantothenate/CoA biosynthesis.
